Pyridoxine 5'-phosphate biosynthesis in Woeseia oceani

Class: Cofactor biosynthesis. Proteins placed by automatic annotation (unreviewed entries).

Sub-pathway: pyridoxine 5'-phosphate from D-erythrose 4-phosphate
Step 3 of 5: phosphoserine transaminase (EC 2.6.1.52). Genes: serC (BA177_09870, A0A193LG80)
  O-phospho-L-serine + 2-oxoglutarate = 3-phosphooxypyruvate + L-glutamate [RHEA:14329]
  4-(phosphooxy)-L-threonine + 2-oxoglutarate = (R)-3-hydroxy-2-oxo-4-phosphooxybutanoate + L-glutamate [RHEA:16573]
Step 4 of 5: 4-hydroxythreonine-4-phosphate dehydrogenase (EC 1.1.1.262). Genes: pdxA (BA177_12660, A0A193LHD2)
  4-(phosphooxy)-L-threonine + NAD(+) = 3-amino-2-oxopropyl phosphate + CO2 + NADH [RHEA:32275]
Step 5 of 5: pyridoxine 5'-phosphate synthase (EC 2.6.99.2). Genes: pdxJ (BA177_07810, A0A193LF16)
  3-amino-2-oxopropyl phosphate + 1-deoxy-D-xylulose 5-phosphate = pyridoxine 5'-phosphate + phosphate + 2 H2O + H(+) [RHEA:15265]
